CRISPR-Cas system in Larkinella insperata LMG22510

Genome GCF_026248825.1 (Bacteroidota); 1 of 46 orthologous groups present.

- Csa3, CRISPR-associated protein Csa3, CARF domain (COG3415): OQ371_RS12085 (WP_265994024.1, 141 aa), OQ371_RS20715 (WP_265990242.1, 138 aa)
Not found in this genome: Cas3 (COG1203), Csm5 (COG1332), Cmr4 (COG1336), Csm3 (COG1337), Cas2 (COG1343), Cas10 (COG1353), Cmr1 (COG1367), Csm2 (COG1421), Cas4 (COG1468), Csx1 (COG1517), Cas1 (COG1518), Csm4 (COG1567), Cas6 (COG1583), Cmr6 (COG1604), Cas5 (COG1688), Cmr3 (COG1769), Cas7 (COG1857), Cas3 (COG2254), Cmr5 (COG3337), Cas9 (COG3513), Cas7 (COG3649), Csm6 (COG4006), Cas4 (COG4343), Cas6a (COG5551), Cas10d (COG5930), Cas12a (COG5931), Cas3f (COG5932), Cas5f (COG5933), Cas6e (COG5934), Cas6f (COG5935), Cas7f (COG5936), Cas8a4 (COG5937), Cas8b1 (COG5938), Cas8b2 (COG5939), Cas8b3 (COG5940), Cas8c (COG5941), Cas8e (COG5942), Cas8f (COG5943), Cas8g1 (COG5944), Csb1gr7 (COG5945), Csb5gr5 (COG5946), Csc1gr5 (COG5947), Csc2gr7 (COG5948), Cse2gr11 (COG5949), Csx10gr5 (COG5950)
